Organism: Methanococcus vannielii SB. Proteins placed by automatic annotation (unreviewed entries).

Member: S-methyl-5'-thioinosine phosphorylase (EC 2.4.2.44). Genes: Mevan_1187 (A6URG3)
  S-methyl-5'-thioinosine + phosphate = 5-(methylsulfanyl)-alpha-D-ribose 1-phosphate + hypoxanthine [RHEA:30643]

Pathway: purine nucleoside salvage (purine metabolism) in Methanococcus vannielii SB.
